Vesicle trafficking > post-Golgi trafficking > target membrane fusion > membrane fusion complexes > Qc-type SNARE components > SYP6-group component
Cardamine hirsuta, MapMan bin assignment (PLAZA 5.0)

Identifier: 22.3.5.1.4.2
Parent bin: Vesicle trafficking > post-Golgi trafficking > target membrane fusion > membrane fusion complexes > Qc-type SNARE components

Genes assigned to this bin (1):
- CARHR027980
